Insulin secretion - Hylobates moloch (silvery gibbon)
KEGG pathway hmh04911
Organism: Hylobates moloch (silvery gibbon) (Eukaryotes > Animals > Mammals > Primates)
Genes are placed on KEGG's reference pathway by orthology. The organism may not use every step.
Class: Organismal Systems > Endocrine system

Interactions and regulation (reference wiring, genes placed by orthology)
* ATP inhibits TRPM4 and ABCC8.
* Calcium cation activates CAMK2G group (CAMK2G, CAMK2D, CAMK2A, CAMK2B).
* GCG activates GLP1R.
* GLP1R activates 116463273 [GNAS] group (116463273 [GNAS], 116463274 [GNAS], 116463360 [GNAS], 116463361 [GNAS], 116812065 [GNAS]).
* 116463273 [GNAS] group activates ADCY1 group (ADCY1, ADCY2, ADCY3, ADCY4, ADCY5, ADCY6, ADCY7, ADCY8, ADCY9).
* ADCY1 group activates 3',5'-Cyclic AMP.
* 3',5'-Cyclic AMP activates PRKACG/PRKACB/PRKACA and RAPGEF4.
* PRKACG/PRKACB/PRKACA activates CREB1 group (CREB1, ATF2, ATF4, CREB3L4, CREB3, CREB3L1, CREB3L3, CREB3L2, CREB5, 116810327 [ATF4], 116460313 [ATF6B]), CACNA1C group (CACNA1C, CACNA1D, CACNA1F, CACNA1S), PDX1 and ITPR3.
* PRKACG/PRKACB/PRKACA inhibits ABCC8.
* RAPGEF4 activates the complex of RIMS2 + PCLO and RYR2.
* RAPGEF4 inhibits ABCC8.
* The complex of RIMS2 + PCLO activates RAB3A.
* GIP activates GPR119.
* GPR119 activates 116463273 [GNAS] group.
* ADCYAP1 activates ADCYAP1R1.
* ADCYAP1R1 activates 116463273 [GNAS] group and GNAQ/GNA11.
* GNAQ/GNA11 activates PLCB4 group (PLCB4, PLCB1, PLCB3, PLCB2).
* PLCB4 group activates D-myo-Inositol 1,4,5-trisphosphate and Diacylglycerol.
* D-myo-Inositol 1,4,5-trisphosphate activates ITPR3.
* Diacylglycerol activates PRKCA/PRKCB/PRKCG.
* CCK activates CCKAR.
* CCKAR activates GNAQ/GNA11.
* Acetylcholine activates CHRM3.
* CHRM3 activates GNAQ/GNA11.
* Fatty acid activates FFAR1.
* FFAR1 activates GNAQ/GNA11.

Genes
* FXYD2 (116476994): sodium/potassium-transporting ATPase subunit gamma isoform X1 [K01538]
* ATP1A4 (116469214): sodium/potassium-transporting ATPase subunit alpha-4 [K01539; EC 7.2.2.13]
* ATP1A2 (116469215): sodium/potassium-transporting ATPase subunit alpha-2 [K01539; EC 7.2.2.13]
* ATP1A1 (116469557): sodium/potassium-transporting ATPase subunit alpha-1 [K01539; EC 7.2.2.13]
* ATP1A3 (116480604): sodium/potassium-transporting ATPase subunit alpha-3 isoform X1 [K01539; EC 7.2.2.13]
* 116456200: sodium/potassium-transporting ATPase subunit beta [K01540]
* ATP1B2 (116459050): sodium/potassium-transporting ATPase subunit beta-2 [K01540]
* ATP1B3 (116461629): sodium/potassium-transporting ATPase subunit beta-3 isoform X1 [K01540]
* ATP1B1 (116473267): sodium/potassium-transporting ATPase subunit beta-1 [K01540]
* ATP1B4 (116811385): protein ATP1B4 isoform X1 [K01540]
* PRKCA (116483969): protein kinase C alpha type [K02677; EC 2.7.11.13]
* CHRM3 (116458043): muscarinic acetylcholine receptor M3 [K04131]
* CCKAR (116457004): cholecystokinin receptor type A [K04194]
* FFAR1 (116479629): free fatty acid receptor 1 [K04325]
* PRKACG (116458418): LOW QUALITY PROTEIN: cAMP-dependent protein kinase catalytic subunit gamma [K04345; EC 2.7.11.11]
* PRKACB (116469844): cAMP-dependent protein kinase catalytic subunit beta isoform X1 [K04345; EC 2.7.11.11]
* PRKACA (116478588): cAMP-dependent protein kinase catalytic subunit alpha isoform X1 [K04345; EC 2.7.11.11]
* RAPGEF4 (116810653): rap guanine nucleotide exchange factor 4 isoform X1 [K04351]
* ATF4 (116458613): cyclic AMP-dependent transcription factor ATF-4 [K04374]
* 116810327: cyclic AMP-dependent transcription factor ATF-4 [K04374]
* ATF2 (116810639): cyclic AMP-dependent transcription factor ATF-2 [K04450]
* CAMK2G (116459675): calcium/calmodulin-dependent protein kinase type II subunit gamma isoform X1 [K04515; EC 2.7.11.17]
* CAMK2D (116463099): calcium/calmodulin-dependent protein kinase type II subunit delta isoform X2 [K04515; EC 2.7.11.17]
* CAMK2A (116471714): calcium/calmodulin-dependent protein kinase type II subunit alpha isoform X1 [K04515; EC 2.7.11.17]
* CAMK2B (116812488): calcium/calmodulin-dependent protein kinase type II subunit beta isoform X1 [K04515; EC 2.7.11.17]
* STX1A (116811658): syntaxin-1A isoform X1 [K04560]
* GLP1R (116460219): glucagon-like peptide 1 receptor [K04581]
* ADCYAP1R1 (116812590): pituitary adenylate cyclase-activating polypeptide type I receptor isoform X2 [K04587]
* 116463273: guanine nucleotide-binding protein G(s) subunit alpha isoforms XLas isoform X1 [K04632]
* 116463274: neuroendocrine secretory protein 55 [K04632]
* 116463360: guanine nucleotide-binding protein G(s) subunit alpha isoforms XLas isoform X1 [K04632]
* 116463361: neuroendocrine secretory protein 55 [K04632]
* 116812065: guanine nucleotide-binding protein G(s) subunit alpha [K04632]
* GNAQ (116475178): guanine nucleotide-binding protein G(q) subunit alpha [K04634]
* GNA11 (116483096): guanine nucleotide-binding protein subunit alpha-11 [K04635]
* CACNA1C (116472525): voltage-dependent L-type calcium channel subunit alpha-1C isoform X1 [K04850]
* CACNA1D (116473372): voltage-dependent L-type calcium channel subunit alpha-1D isoform X9 [K04851]
* CACNA1F (116811686): voltage-dependent L-type calcium channel subunit alpha-1F isoform X1 [K04853]
* CACNA1S (116457338): voltage-dependent L-type calcium channel subunit alpha-1S [K04857]
* KCNMA1 (116459993): calcium-activated potassium channel subunit alpha-1 isoform X1 [K04936]
* KCNMB1 (116471839): potassium large conductance calcium-activated channel subfamily M beta member 1 [K04937]
* 116481261: potassium large conductance calcium-activated channel subfamily M beta member 2 [K04938]
* KCNMB4 (116479007): potassium large conductance calcium-activated channel subfamily M beta member 4 [K04941]
* KCNN1 (116478685): potassium intermediate/small conductance calcium-activated channel subfamily N member 1 [K04942]
* KCNN2 (116470927): potassium intermediate/small conductance calcium-activated channel subfamily N member 2 [K04943]
* KCNN3 (116469352): potassium intermediate/small conductance calcium-activated channel subfamily N member 3 [K04944]
* KCNN4 (116480579): potassium intermediate/small conductance calcium-activated channel subfamily N member 4 [K04945]
* ITPR3 (116459671): inositol 1,4,5-trisphosphate receptor type 3 isoform X1 [K04960]
* RYR2 (116458053): ryanodine receptor 2 isoform X6 [K04962]
* TRPM4 (116478185): transient receptor potential cation channel subfamily M member 4 [K04979]
* KCNJ11 (116476471): ATP-sensitive inward rectifier potassium channel 11 [K05004]
* ABCC8 (116476468): ATP-binding cassette sub-family C member 8 isoform X9 [K05032]
* CCK (116473615): cholecystokinin [K05226]
* GIP (116474677): gastric inhibitory polypeptide [K05258]
* GCG (116810741): pro-glucagon [K05259]
* ADCYAP1 (116468695): LOW QUALITY PROTEIN: pituitary adenylate cyclase-activating polypeptide [K05262]
* PLCB4 (116461202): 1-phosphatidylinositol 4,5-bisphosphate phosphodiesterase beta-4 isoform X1 [K05858; EC 3.1.4.11]
* PLCB1 (116461370): 1-phosphatidylinositol 4,5-bisphosphate phosphodiesterase beta-1 isoform X2 [K05858; EC 3.1.4.11]
* PLCB3 (116468938): 1-phosphatidylinositol 4,5-bisphosphate phosphodiesterase beta-3 [K05858; EC 3.1.4.11]
* PLCB2 (116481969): 1-phosphatidylinositol 4,5-bisphosphate phosphodiesterase beta-2 isoform X6 [K05858; EC 3.1.4.11]
* CREB1 (116810385): cyclic AMP-responsive element-binding protein 1 isoform X3 [K05870]
* 116463710: solute carrier family 2, facilitated glucose transporter member 1 [K07299]
* 116463723: solute carrier family 2, facilitated glucose transporter member 1 [K07299]
* SLC2A2 (116480104): solute carrier family 2, facilitated glucose transporter member 2 [K07593]
* PDX1 (116466391): pancreas/duodenum homeobox protein 1 [K07594]
* RAB3A (116478693): ras-related protein Rab-3A [K07882]
* ADCY1 (116812469): adenylate cyclase type 1 [K08041; EC 4.6.1.1]
* ADCY2 (116457100): LOW QUALITY PROTEIN: adenylate cyclase type 2 [K08042; EC 4.6.1.1]
* ADCY3 (116480405): adenylate cyclase type 3 isoform X1 [K08043; EC 4.6.1.1]
* ADCY4 (116484980): adenylate cyclase type 4 isoform X1 [K08044; EC 4.6.1.1]
* ADCY5 (116466852): adenylate cyclase type 5 [K08045; EC 4.6.1.1]
* ADCY6 (116461805): adenylate cyclase type 6 [K08046; EC 4.6.1.1]
* ADCY7 (116471246): adenylate cyclase type 7 isoform X1 [K08047; EC 4.6.1.1]
* ADCY8 (116813595): adenylate cyclase type 8 isoform X1 [K08048; EC 4.6.1.1]
* ADCY9 (116462297): adenylate cyclase type 9 isoform X2 [K08049; EC 4.6.1.1]
* GPR119 (116811398): glucose-dependent insulinotropic receptor [K08424]
* CREB5 (116812715): cyclic AMP-responsive element-binding protein 5 isoform X5 [K09047]
* CREB3L4 (116469376): cyclic AMP-responsive element-binding protein 3-like protein 4 isoform X1 [K09048]
* CREB3 (116475074): cyclic AMP-responsive element-binding protein 3 [K09048]
* CREB3L1 (116476303): cyclic AMP-responsive element-binding protein 3-like protein 1 [K09048]
* CREB3L3 (116483538): cyclic AMP-responsive element-binding protein 3-like protein 3 isoform X1 [K09048]
* CREB3L2 (116814406): cyclic AMP-responsive element-binding protein 3-like protein 2 [K09048]
* 116460313: cyclic AMP-dependent transcription factor ATF-6 beta [K09049]
* GCK (116812491): hexokinase-4 isoform X1 [K12407; EC 2.7.1.2]
* VAMP2 (116458636): vesicle-associated membrane protein 2 [K13504]
* RIMS2 (116813495): regulating synaptic membrane exocytosis protein 2 isoform X1 [K15297]
* PCLO (116814158): protein piccolo isoform X1 [K16882]
* SNAP25 (116460873): synaptosomal-associated protein 25 isoform X1 [K18211]
* PRKCB (116471147): protein kinase C beta type isoform X1 [K19662; EC 2.7.11.13]
* PRKCG (116479165): protein kinase C gamma type [K19663; EC 2.7.11.13]
